Vitamin B12 metabolism in Bacillus sonorensis L12
Subsystem of AGORA2 Bacillus sonorensis L12, a genome-scale metabolic model of Bacillus sonorensis L12, version 2.01. It holds 15 reactions and 14 genes.

1. adenosylcobinamide amidohydrolase (ADCOBASr), EC 3.5.1.90
   adenosyl-cobyric acid + 1-Aminopropan-2-ol <-> Adenosyl cobinamide + Water  (cytosol)
   Genes: g.31657.CDS.3899

2. Adenosyl cobinamide kinase (ADOCBIK), EC 2.7.1.156
   Adenosyl cobinamide + ATP -> Adenosyl cobinamide phosphate + ADP + proton  (cytosol)
   Genes: g.31657.CDS.1850 or g.31657.CDS.2464

3. Adenosyl cobinamide phosphate guanyltransferase (ACBIPGT), EC 2.7.1.156
   Adenosyl cobinamide phosphate + GTP + proton -> Adenosine-GDP-cobinamide + Diphosphate  (cytosol)

4. Adenosylcobalamin 5-phosphate synthase (ADOCBLS), EC 3.1.3.73
   Adenosine-GDP-cobinamide + N1-(alpha-D-ribosyl)-5,6-dimethylbenzimidazole -> Adenosylcobalamin + GMP + proton  (cytosol)

5. Adenosyl cobinamide kinase (GTP) (ADOCBIK2), EC 2.7.1.156
   Adenosyl cobinamide + GTP -> Adenosyl cobinamide phosphate + GDP + proton  (cytosol)
   Genes: g.31657.CDS.1850 or g.31657.CDS.2464

6. Cobinamide adenyltransferase (CBIAT), EC 2.5.1.17
   ATP + Cobinamide + proton <-> Adenosyl cobinamide + triphosphate(5-)  (cytosol)
   Genes: g.31657.CDS.3777

7. precorrin-5 C1-methyltransferase (CPC5MT), EC 2.1.1.-
   S-Adenosyl-L-methionine + cobalt-precorrin 5 + Water -> Acetaldehyde + S-Adenosyl-L-homocysteine + cobalt-precorrin 6 + proton  (cytosol)
   Genes: g.31657.CDS.326

8. S adenosyl L methionine precorrin 1 C methyltransferase (P1CM)
   S-Adenosyl-L-methionine + Precorrin 1 <-> S-Adenosyl-L-homocysteine + dihydrosirohydrochlorin  (cytosol)
   Genes: g.31657.CDS.3670 or g.31657.CDS.2767

9. S adenosyl L methionine uroporphyrinogen III C methyltransferase (UPP3MT3)
   S-Adenosyl-L-methionine + Uroporphyrinogen III <-> S-Adenosyl-L-homocysteine + proton + Precorrin 1  (cytosol)
   Genes: g.31657.CDS.3670 or g.31657.CDS.2767

10. sirohydrochlorin dehydrogenase (NAD) (SHCHD2), EC 1.3.1.76, 2.1.1.107
   dihydrosirohydrochlorin + Nicotinamide adenine dinucleotide -> proton + Nicotinamide adenine dinucleotide - reduced + sirohydrochlorin  (cytosol)
   Genes: 1274524.3.2421_1.peg or 1274524.3.2423_2.peg or 1274524.3.2944_2.peg

11. sirohydrochlorin ferrochelatase (SHCHF), EC 2.1.1.107, 1.3.1.76, 4.99.1.4
   Fe2+ + sirohydrochlorin -> 3 proton + Siroheme  (cytosol)
   Genes: g.31657.CDS.1979

12. Oxygen Independent coproporphyrinogen-III oxidase (CPPPGO2), EC 1.3.99.22
   2 S-Adenosyl-L-methionine + Coproporphyrinogen III -> 2 Carbon dioxide + 2 5-Deoxyadenosine + 2 L-methionine + Protoporphyrinogen IX  (cytosol)
   Genes: g.31657.CDS.54

13. cob(II)yrinic acid a,c-diamide reductase (CYRDAR), EC 1.16.8.1
   2 Cob(II)yrinate a,c diamide + Nicotinamide adenine dinucleotide - reduced -> 2 Cob(I)yrinate a,c diamide + proton + Nicotinamide adenine dinucleotide  (cytosol)
   Genes: 1274524.3.peg.3328

14. cob(I)yrinic acid a,c-diamide adenosyltransferase (CYRDAAT), EC 2.5.1.17
   ATP + Cob(I)yrinate a,c diamide + proton -> Adenosyl cobyrinate diamide + triphosphate(5-)  (cytosol)
   Genes: 1274524.3.3328_31.peg

15. alpha-ribazole 5-phosphate phosphatase (RZ5PP), EC 3.1.3.-
   N1-(5-Phospho-alpha-D-ribosyl)-5,6-dimethylbenzimidazole + Water -> hydrogenphosphate + N1-(alpha-D-ribosyl)-5,6-dimethylbenzimidazole  (cytosol)

Genes: g.31657.CDS.3899, g.31657.CDS.1850, g.31657.CDS.2464, g.31657.CDS.3777, g.31657.CDS.326, g.31657.CDS.54, 1274524.3.3328_31.peg, 1274524.3.peg.3328, g.31657.CDS.3670, g.31657.CDS.2767, 1274524.3.2421_1.peg, 1274524.3.2423_2.peg, 1274524.3.2944_2.peg, g.31657.CDS.1979